Target: Nmur1
Organism: Rattus norvegicus (translated from human by orthology)
Identifier: A0A8I6A0W8

Regulation collected from pathway and interaction resources:
- Nmu (Neuromedin-U) activates Nmur1 [CellChatDB, CellPhoneDB, CellTalkDB, Fantom5, Guide2Pharma, HINT, HPMR, HPRD, KEGG, Ramilowski2015, STRING, Wang, connectomeDB2020, iTALK, scConnect; PMID 10811630, 10894543, 10899166, 15292653, 15331768, 35440625]
- Nms (Neuromedin-S) activates Nmur1 [CellChatDB, CellPhoneDB, CellTalkDB, Fantom5, Guide2Pharma, HINT, HPMR, HPRD, Ramilowski2015, SIGNOR, Wang, connectomeDB2020, iTALK, scConnect; PMID 29288685, 15635449, 35440625]
- Binding partners, no direction known: Nmur1 [HINT, HPRD; PMID 10783389, 10811630]